Tetrahydrofolate interconversion in Gluconobacter aidae

Class: One-carbon metabolism. Proteins placed by automatic annotation (unreviewed entries).

Member: glycine hydroxymethyltransferase (EC 2.1.2.1); D-alanine 2-hydroxymethyltransferase (EC 2.1.2.7). Genes: glyA (GFJ39_06295, A0A7X1VN08)
  (6R)-5,10-methylene-5,6,7,8-tetrahydrofolate + glycine + H2O = (6S)-5,6,7,8-tetrahydrofolate + L-serine [RHEA:15481]
  (6R)-5,10-methylene-5,6,7,8-tetrahydrofolate + D-alanine + H2O = 2-methylserine + (6S)-5,6,7,8-tetrahydrofolate [RHEA:10064]
Member: methylenetetrahydrofolate reductase (NADH) (EC 1.5.1.54); methylenetetrahydrofolate reductase [NAD(P)H] (EC 1.5.1.20). Genes: metF (GFJ39_12170, A0A7X1VNL5)
  (6S)-5-methyl-5,6,7,8-tetrahydrofolate + NAD(+) = (6R)-5,10-methylene-5,6,7,8-tetrahydrofolate + NADH + H(+) [RHEA:19821]
Member: methylenetetrahydrofolate dehydrogenase (NADP(+)) (EC 1.5.1.5); methenyltetrahydrofolate cyclohydrolase (EC 3.5.4.9). Genes: folD (GFJ39_02435, A0A7X1VMV6)
  (6R)-5,10-methylene-5,6,7,8-tetrahydrofolate + NADP(+) = (6R)-5,10-methenyltetrahydrofolate + NADPH [RHEA:22812]
  (6R)-5,10-methenyltetrahydrofolate + H2O = (6R)-10-formyltetrahydrofolate + H(+) [RHEA:23700]
